Pathway: Protein export - Brevundimonas pondensis
KEGG pathway bpon03060
Organism: Brevundimonas pondensis (Prokaryotes > Bacteria > Alphaproteobacteria > Brevundimonas)
Derived from the reference map by orthology, which does not show that the pathway is active here.
Class: Genetic Information Processing > Folding, sorting and degradation

The protein export is the active transport of proteins from the cytoplasm to the exterior of the cell, or to the periplasmic compartment in Gram-negative bacteria. The sec dependent pathway is the general protein export system that transports newly synthesized proteins into or across the cell membrane. The translocation channel is formed from a conserved trimeric membrane protein complex, called the Sec61/SecY complex. The twin-arginine translocation (Tat) pathway is another protein transport system that transports folded proteins in bacteria, archaea, and chloroplasts. Many Tat systems comprise three functionally different membrane proteins, TatA, TatB, and TatC, but TatA and TatE seem to have overlapping functions, with TatA having by far the more important role.

Genes:
* secY (IFE19_06045): preprotein translocase subunit SecY [K03076]
* secE (IFE19_05805): preprotein translocase subunit SecE [K03073]
* secG (IFE19_08895): preprotein translocase subunit SecG [K03075]
* secD (IFE19_07420): protein translocase subunit SecD [K03072]
* secF (IFE19_07425): protein translocase subunit SecF [K03074]
* yajC (IFE19_07415): preprotein translocase subunit YajC [K03210]
* yidC (IFE19_14720): membrane protein insertase YidC [K03217]
* secA (IFE19_15120): preprotein translocase subunit SecA [K03070; EC 7.4.2.8]
* secB (IFE19_16620): protein-export chaperone SecB [K03071]
* ffh (IFE19_16010): signal recognition particle protein [K03106; EC 3.6.5.4]
* ffs (IFE19_14860): signal recognition particle sRNA small type [K01983]
* ftsY (IFE19_16260): signal recognition particle-docking protein FtsY [K03110]
* IFE19_08375: twin-arginine translocase TatA/TatE family subunit [K03116]
* tatB (IFE19_08380): twin-arginine translocase subunit TatB [K03117]
* tatC (IFE19_08385): twin-arginine translocase subunit TatC [K03118]
* lepB (IFE19_07130): signal peptidase I [K03100; EC 3.4.21.89]
* lspA (IFE19_04870): signal peptidase II [K03101; EC 3.4.23.36]
* lspA (IFE19_12805): signal peptidase II [K03101; EC 3.4.23.36]
